MapMan bin: RNA processing > RNA modification > mRNA methylation > N6-methyladenosine demethylation > demethylase (ALKBH9)
Species: Coffea canephora
Database: MapMan bin assignment (PLAZA 5.0)
Identifier: 16.5.8.3.1
Parent bin: RNA processing > RNA modification > mRNA methylation > N6-methyladenosine demethylation

Genes assigned to this bin (1):
- Cc07_g10650
